# RNA biosynthesis > DNA-dependent RNA polymerase (Pol) complexes > Pol IV catalytic components > subunit 1

Organism: Asparagus officinalis
Source: MapMan bin assignment (PLAZA 5.0)

Genes assigned to this bin (1):
- evm.TU.AsparagusV1_04.2991.V1.1

Identifier: 15.1.4.1
Parent bin: RNA biosynthesis > DNA-dependent RNA polymerase (Pol) complexes > Pol IV catalytic components
